# Taurine and hypotaurine metabolism - Haloterrigena turkmenica
KEGG pathway htu00430
Organism: Haloterrigena turkmenica (Prokaryotes > Archaea > Methanobacteriota > Haloterrigena)
Genes are placed on KEGG's reference pathway by orthology. The organism may not use every step.
Class: Metabolism > Metabolism of other amino acids

## Reactions
* 2-Oxoglutarate + Taurine => L-Glutamate + Sulfoacetaldehyde. Taurine + 2-Oxoglutarate <=> Sulfoacetaldehyde + L-Glutamate (R01684, EC 2.6.1.55). Catalysed by taurine---2-oxoglutarate transaminase: Htur_4062.
* L-Alanine <=> Pyruvate. L-Alanine + NAD+ + H2O <=> Pyruvate + Ammonia + NADH + H+ (R00396, EC 1.4.1.1). Catalysed by alanine dehydrogenase: Htur_4059, Htur_3660, Htur_1536.
